A KEGG organism pathway
Organism: Amphiprion ocellaris (clown anemonefish) (Eukaryotes > Animals > Fishes > other Teleostei)
Derived from the reference map by orthology, which does not show that the pathway is active here.

## Interactions and regulation (reference wiring, genes placed by orthology)
- Key: -> activation, -| inhibition, => induced expression, =| repressed expression, --- binding, -+- dissociation, ..> indirect effect, -/- lost interaction, ... state change.
- sugt1 -> nod1
- nod1 -> atg16l1/129349380 [ATG16L1]; ripk2
- atg16l1/129349380 [ATG16L1] --- atg5; atg12
- atg16l1/129349380 [ATG16L1] -> gabarapl2 group (gabarapl2, gabarapa, map1lc3c, map1lc3a, map1lc3cl, map1lc3b, zgc:92606, 129348539 [GABARAP])
- atg12 -> gabarapl2 group
- atg5 --- atg12
- atg5 -> gabarapl2 group
- ripk2 -> ikbkg
- ikbkg --- ikbkb/111567460 [IKBKA]/111581409 [IKBKA]
- ikbkb/111567460 [IKBKA]/111581409 [IKBKA] -> nfkbiab/111577551 [NFKBIA] (phosphorylation)
- nfkbiab/111577551 [NFKBIA] -+- nfkb1/rela
- nfkb1/rela -> 111580399 [IL1B]/111583887 [IL1B]; tnfa/tnfb; 111567845 [IL8] group (111567845 [IL8], 111567847 [IL8], 111580213 [IL8], 111587724 [IL8])
- ripk2 -> tab1/tab2/tab3; traf3
- traf3 -> ikbke
- ikbke --- tbk1; tank
- ikbke -> irf3/irf7 (phosphorylation)
- irf3/irf7 -> 111570784 [IFNA]/111570786 [IFNA]
- tab1/tab2/tab3 --- map3k7
- map3k7 -> ikbkb/111567460 [IKBKA]/111581409 [IKBKA]; mapk3/mapk1; mapk9 group (mapk9, mapk10, mapk8a, mapk8b); mapk12b group (mapk12b, mapk11, mapk14a, mapk13, mapk14b, mapk12a, zgc:171775) (phosphorylation)
- mapk3/mapk1 -> jun/111587627 [JUN] (phosphorylation)
- jun/111587627 [JUN] -> 111580399 [IL1B]/111583887 [IL1B]; tnfa/tnfb; 111567845 [IL8] group
- mapk12b group -> jun/111587627 [JUN] (phosphorylation)
- mapk9 group -> jun/111587627 [JUN] (phosphorylation)
- rbck1 group (rbck1, shrprbck1r, 111568702 [SHARPIN], si:dkey-181m9.8, 111568988 [RNF31], 111570370 [RNF31], 129347225 [RNF31]) -> ripk2 (ubiquitination)
- xiap -> ripk2 (ubiquitination)
- birc2 -> ripk2 (ubiquitination)
- trip6 -> ripk2
- card9 -> ripk2
- traf2a group (traf2a, traf2b, traf5, traf6, 111580152 [TRAF2]) -> ripk2
- tnfaip3 -> ripk2
- nod2 -> mavs
- mavs -> traf3
- erbin -| nod2
- nod2 -> ripk2; atg12; atg5; atg16l1/129349380 [ATG16L1]
- nlrx1 -| mavs
- pycard -> 111582467 [CASP1]
- Calcium cation -> casr/111571078 [GPRC6A]
- casr/111571078 [GPRC6A] -> plcb1l group (plcb1l, plcb4, plcb2, plcb3, 111586358 [PLCB])
- plcb1l group -> D-myo-Inositol 1,4,5-trisphosphate
- D-myo-Inositol 1,4,5-trisphosphate -> itpr1b group (itpr1b, itpr2, itpr3, 111575102 [ITPR1])
- itpr1b group -> Calcium cation
- pycard --- 111582467 [CASP1]
- casp10 group (casp10, casp8, 111588089 [CASP8], 111588107 [CASP8]) -> 111582467 [CASP1]
- casp10 group --- fadd
- ticam1 -> irf3/irf7
- 111570784 [IFNA]/111570786 [IFNA] -> 111588460 [IFNAR2]/111588622 [IFNAR2]
- 111588460 [IFNAR2]/111588622 [IFNAR2] -> jak1; tyk2
- jak1 --- tyk2
- jak1 -> stat1a/stat2/111563285 [STAT1]
- nampt2/nampt1 -> cybb
- cybb --- cyba
- L-Homocysteine -> cybb
- ripk1l/ripk3 -> dnm1l/111566670 [DNM1L]/si:dkey-32e23.4
- dhx33 --- mavs
- mavs --- mfn1b group (mfn1b, mfn2, 111564487 [MFN1], 129349790 [MFN1])
- txnipa/111588050 [TXNIP] --- txnb/txn2/129348076 [TXN]
- sugt1 --- hsp90ab1/hsp90aa1.1/hsp90aa1.2
- myd88 -> irak4
- irak4 --- traf6
- irak4 -> ikbkg
- nfkbiab/111577551 [NFKBIA] -> nfkb1/rela (dissociation)
- traf6 --- ikbkg
- 111582467 [CASP1] -> 111580399 [IL1B]/111583887 [IL1B]
- rhoab group (rhoab, 111568127 [RHOA], 111573843 [RHOA], 111580357 [RHOA], 111580690 [RHOA], 111587485 [RHOA]) -> pkn1a/pkn1b/pkn2a
- sting1 -> tbk1
- tbk1 -> irf3/irf7; nfkb1/rela
- nfkb1/rela -> 111570784 [IFNA]/111570786 [IFNA]

## Genes
- si:dkey-181m9.8 (111562492): E3 ubiquitin-protein ligase RNF31 isoform X1 [K11974; EC 2.3.2.31]
- ywhae1 (111562703): tyrosine 3-monooxygenase/tryptophan 5-monooxygenase activation protein, epsilon polypeptide 1 isoform X1 [K06630]
- 111563038: pannexin 1 [K03443]
- map1lc3c (111563087): microtubule-associated proteins 1A/1B light chain 3C isoform X1 [K10435]
- 111563123: anthrax toxin receptor [K20909]
- antxr1c (111563160): anthrax toxin receptor 1 [K20909]
- traf5 (111563258): TNF receptor-associated factor 5 [K09849]
- 111563285: signal transducer and activator of transcription 1-alpha/beta-like [K11220]
- pkn1a (111564212): serine/threonine-protein kinase N1 isoform X1 [K06071; EC 2.7.11.13]
- atg16l1 (111564449): autophagy-related protein 16-1 isoform X1 [K17890]
- 111564487: mitofusin 1 [K21356; EC 3.6.5.-]
- hsp90ab1 (111564611): heat shock protein HSP 90-beta [K04079]
- dhx33 (111564920): ATP-dependent RNA helicase DHX33 [K17820; EC 5.6.2.6]
- mapk3 (111565366): mitogen-activated protein kinase 3 [K04371; EC 2.7.11.24]
- antxr2a (111565795): ANTXR cell adhesion molecule 2a [K20909]
- mapk12b (111565824): mitogen-activated protein kinase 12b [K04441; EC 2.7.11.24]
- mapk11 (111565847): mitogen-activated protein kinase 11 [K04441; EC 2.7.11.24]
- nlrx1 (111565875): NLR family member X1 isoform X1 [K12653]
- myd88 (111565947): myeloid differentiation primary response protein MyD88 [K04729]
- mfn1b (111565992): mitofusin-1b [K21356; EC 3.6.5.-]
- map3k7 (111566069): mitogen-activated protein kinase kinase kinase 7 isoform X1 [K04427; EC 2.7.11.25]
- vdac1 (111566134): voltage-dependent anion-selective channel protein 1 [K05862]
- erbin (111566182): erbin isoform X1 [K12796]
- ikbke (111566565): inhibitor of nuclear factor kappa-B kinase subunit epsilon [K07211; EC 2.7.11.10]
- prkcda (111566615): protein kinase C, delta a [K06068; EC 2.7.11.13]
- stat2 (111566617): signal transducer and activator of transcription 2 isoform X1 [K11221]
- 111566670: dynamin-1-like protein isoform X1 [K17065; EC 3.6.5.5]
- mapk14a (111566984): mitogen-activated protein kinase 14A isoform X1 [K04441; EC 2.7.11.24]
- dnm1l (111567063): dynamin-1-like protein isoform X1 [K17065; EC 3.6.5.5]
- 111567460: inhibitor of nuclear factor kappa-B kinase subunit alpha-like isoform X1 [K04467; EC 2.7.11.10]
- txnb (111567489): thioredoxin [K03671]
- sting1 (111567610): stimulator of interferon genes protein isoform X1 [K12654]
- ticam1 (111567655): TIR domain-containing adapter molecule 1 [K05842]
- antxr1b (111567677): anthrax toxin receptor 1 isoform X1 [K20909]
- 111567845: interleukin-8-like [K10030]
- 111567847: interleukin-8-like [K10030]
- traf2a (111568017): TNF receptor-associated factor 2 isoform X1 [K03173; EC 2.3.2.27]
- 111568127: rho-related GTP-binding protein RhoA-B [K04513]
- nek7 (111568301): serine/threonine-protein kinase Nek7 [K20876; EC 2.7.11.34]
- itpr2 (111568340): inositol 1,4,5-trisphosphate receptor type 2 isoform X1 [K04959]
- trpm7 (111568465): transient receptor potential cation channel subfamily M member 7 isoform X1 [K04982; EC 2.7.11.1]
- tab3 (111568495): TGF-beta-activated kinase 1 and MAP3K7-binding protein 3 [K12793]
- ripk1l (111568701): receptor-interacting serine/threonine-protein kinase 1 [K02861; EC 2.7.11.1]
- 111568702: shank-associated RH domain-interacting protein [K20894]
- pkn2a (111568772): serine/threonine-protein kinase N2 isoform X1 [K23691; EC 2.7.11.13]
- gabarapl2 (111568877): gamma-aminobutyric acid receptor-associated protein-like 2 [K08341]
- map1lc3a (111568922): microtubule-associated proteins 1A/1B light chain 3A [K10435]
- zgc:92606 (111568932): gamma-aminobutyric acid receptor-associated protein-like 1 [K08341]
- 111568988: E3 ubiquitin-protein ligase RNF31-like isoform X1 [K11974; EC 2.3.2.31]
- atg5 (111569514): autophagy protein 5 [K08339]
- mapk9 (111569535): mitogen-activated protein kinase 9 isoform X1 [K04440; EC 2.7.11.24]
- itpr1b (111569665): inositol 1,4,5-trisphosphate receptor type 1 isoform X1 [K04958]
- plcb1l (111569671): 1-phosphatidylinositol 4,5-bisphosphate phosphodiesterase beta-1 [K05858; EC 3.1.4.11]
- plcb4 (111569680): 1-phosphatidylinositol 4,5-bisphosphate phosphodiesterase beta-4 isoform X1 [K05858; EC 3.1.4.11]
- irak4 (111569910): interleukin-1 receptor-associated kinase 4 [K04733; EC 2.7.11.1]
- 111569939: cathepsin B-like [K01363; EC 3.4.22.1]
- 111570370: E3 ubiquitin-protein ligase RNF31-like isoform X1 [K11974; EC 2.3.2.31]
- txn2 (111570691): LOW QUALITY PROTEIN: thioredoxin, mitochondrial [K03671]
- 111570784: interferon a3-like [K05414]
- 111570786: interferon a3-like [K05414]
- traf6 (111571002): TNF receptor-associated factor 6 [K03175; EC 2.3.2.27]
- 111571078: G protein-coupled receptor family C group 6 member A [K04622]
- trip6 (111571704): thyroid receptor-interacting protein 6 [K12792]
- nod2 (111572260): nucleotide-binding oligomerization domain-containing protein 2 [K10165]
- stat1a (111572427): signal transducer and activator of transcription 1a isoform X4 [K11220]
- mapk13 (111572700): mitogen-activated protein kinase 13 [K04441; EC 2.7.11.24]
- cybb (111573332): cytochrome b-245 heavy chain [K21421; EC 1.-.-.-]
- hsp90aa1.1 (111573802): heat shock protein HSP 90-alpha 1 [K04079]
- hsp90aa1.2 (111573807): heat shock protein 90, alpha (cytosolic), class A member 1, tandem duplicate 2 [K04079]
- 111573843: rho-related GTP-binding protein RhoA-C-like [K04513]
- 111573969: bcl-2-like protein 1 [K04570]
- card9 (111574080): caspase recruitment domain-containing protein 9 isoform X2 [K12794]
- 111574785: voltage-dependent anion channel protein 2 [K15040]
- tyk2 (111574819): non-receptor tyrosine-protein kinase TYK2 [K11219; EC 2.7.10.2]
- 111575102: inositol 1,4,5-trisphosphate receptor type 1 isoform X1 [K04958]
- 111575123: 14-3-3 protein epsilon [K06630]
- tnfa (111575173): tumor necrosis factor a (TNF superfamily, member 2) [K03156]
- vdac2 (111575545): voltage-dependent anion-selective channel protein 2 [K15040]
- bcl2l1 (111575580): bcl-2-like protein 1 [K04570]
- trpm2 (111575581): transient receptor potential cation channel subfamily M member 2 isoform X1 [K04977; EC 3.6.1.13]
- mapk10 (111575648): mitogen-activated protein kinase 10 isoform X1 [K04440; EC 2.7.11.24]
- tank (111575755): TRAF family member-associated NF-kappa-B activator [K12650]
- mcu (111576101): calcium uniporter protein, mitochondrial isoform X1 [K20858]
- rbck1 (111576256): ranBP-type and C3HC4-type zinc finger-containing protein 1 [K10630; EC 2.3.2.31]
- traf3 (111576450): TNF receptor-associated factor 3 [K03174]
- nampt2 (111576719): nicotinamide phosphoribosyltransferase 2 [K03462; EC 2.4.2.12]
- tbk1 (111576738): serine/threonine-protein kinase TBK1 [K05410; EC 2.7.11.10]
- cyba (111577161): cytochrome b-245 light chain [K08009]
- gabarapa (111577201): GABA(A) receptor-associated protein a [K08341]
- vdac3 (111577290): voltage-dependent anion-selective channel protein 3 isoform X1 [K15041]
- ikbkb (111577292): inhibitor of nuclear factor kappa-B kinase subunit beta [K07209; EC 2.7.11.10]
- mapk8a (111577431): mitogen-activated protein kinase 8 isoform X1 [K04440; EC 2.7.11.24]
- antxr1d (111577436): anthrax toxin receptor 1 [K20909]
- jun (111577530): transcription factor AP-1 isoform X1 [K04448]
- 111577551: NF-kappa-B inhibitor alpha-like [K04734]
- tab1 (111577584): TGF-beta-activated kinase 1 and MAP3K7-binding protein 1 isoform X1 [K04403]
- plcb2 (111577975): 1-phosphatidylinositol 4,5-bisphosphate phosphodiesterase beta-2 isoform X2 [K05858; EC 3.1.4.11]
- pycard (111578016): apoptosis-associated speck-like protein containing a CARD isoform X1 [K12799]
- tab2 (111578164): TGF-beta-activated kinase 1 and MAP3K7-binding protein 2 isoform X1 [K04404]
- mapk1 (111578326): mitogen-activated protein kinase 1 [K04371; EC 2.7.11.24]
- si:dkey-32e23.4 (111578651): dynamin-1-like protein isoform X1 [K17065; EC 3.6.5.5]
- nampt1 (111578827): nicotinamide phosphoribosyltransferase [K03462; EC 2.4.2.12]
- tnfb (111579085): tumor necrosis factor b (TNF superfamily, member 2) [K03156]
- antxr1a (111579809): anthrax toxin receptor 1 [K20909]
- 111579931: apoptosis regulator Bcl-2-like [K02161]
- 111580152: TNF receptor-associated factor 2-like [K03173; EC 2.3.2.27]
- pstpip1a (111580159): proline-serine-threonine phosphatase-interacting protein 1a [K12804]
- 111580213: interleukin-8-like [K10030]
- 111580357: Ras homolog gene family, member A [K04513]
- 111580399: interleukin-1 beta-like [K04519]
- birc2 (111580650): baculoviral IAP repeat-containing protein 2 [K16060]
- 111580690: rho-related GTP-binding protein RhoA-D-like [K04513]
- rhoab (111580849): rho-related GTP-binding protein RhoA-B [K04513]
- plcb3 (111581271): 1-phosphatidylinositol 4,5-bisphosphate phosphodiesterase beta-3 isoform X1 [K05858; EC 3.1.4.11]
- 111581300: pannexin 1 [K03443]
- brcc3 (111581320): lys-63-specific deubiquitinase BRCC36 [K11864; EC 3.4.19.-]
- 111581409: inhibitor of nuclear factor kappa-B kinase subunit alpha-like isoform X1 [K04467; EC 2.7.11.10]
- ripk2 (111581478): receptor-interacting serine/threonine-protein kinase 2 [K08846; EC 2.7.11.1]
- nfkbiab (111581711): nuclear factor of kappa light polypeptide gene enhancer in B-cells inhibitor, alpha b [K04734]
- tnfaip3 (111582004): tumor necrosis factor alpha-induced protein 3 [K11859; EC 3.4.19.12]
- ikbkg (111582017): NF-kappa-B essential modulator isoform X1 [K07210]
- jak1 (111582047): tyrosine-protein kinase JAK1 [K11217; EC 2.7.10.2]
- mapk8b (111582355): mitogen-activated protein kinase 8 isoform X1 [K04440; EC 2.7.11.24]
- 111582467: caspase-1-like [K01370; EC 3.4.22.36]
- rela (111582710): transcription factor p65 isoform X1 [K04735]
- xiap (111583181): E3 ubiquitin-protein ligase XIAP [K04725; EC 2.3.2.27]
- mavs (111583331): mitochondrial antiviral-signaling protein [K12648]
- zgc:56235 (111583379): voltage-dependent anion-selective channel protein 2-like [K15041]
- fadd (111583532): protein FADD [K02373]
- tp53bp1 (111583696): TP53-binding protein 1 isoform X1 [K20915]
- nfkb1 (111583748): nuclear factor NF-kappa-B p105 subunit isoform X1 [K02580]
- 111583887: interleukin-1 beta-like [K04519]
- traf2b (111584314): TNF receptor-associated factor 2 [K03173; EC 2.3.2.27]
- irf7 (111584372): interferon regulatory factor 7 [K09447]
- itpr3 (111584474): inositol 1,4,5-trisphosphate receptor type 3 isoform X1 [K04960]
- irf3 (111584600): interferon regulatory factor 3 isoform X2 [K05411]
- pkn1b (111584665): serine/threonine-protein kinase N1b isoform X1 [K06071; EC 2.7.11.13]
- txnipa (111585284): thioredoxin interacting protein a [K20910]
- ripk3 (111585529): receptor-interacting serine/threonine-protein kinase 3 [K08847; EC 2.7.11.1]
- 111586358: 1-phosphatidylinositol 4,5-bisphosphate phosphodiesterase beta-1-like isoform X1 [K05858; EC 3.1.4.11]
- casp10 (111586360): caspase-8 [K04398; EC 3.4.22.61]
- zgc:171775 (111586917): STKc_p38 domain-containing protein [K04441; EC 2.7.11.24]
- map1lc3cl (111587054): microtubule-associated proteins 1A/1B light chain 3C [K10435]
- casr (111587194): LOW QUALITY PROTEIN: extracellular calcium-sensing receptor [K04612]
- 111587485: rho-related GTP-binding protein RhoA-C [K04513]
- 111587590: proline-serine-threonine phosphatase-interacting protein 1-like [K12804]
- 111587627: transcription factor Jun [K04448]
- shrprbck1r (111587713): ranBP-type and C3HC4-type zinc finger-containing protein 1 isoform X1 [K10630; EC 2.3.2.31]
- 111587724: platelet factor 4-like [K10030]
- mapk14b (111587875): mitogen-activated protein kinase 14B isoform X1 [K04441; EC 2.7.11.24]
- 111588050: thioredoxin-interacting protein [K20910]
- sugt1 (111588085): protein SGT1 homolog isoform X3 [K12795]
- 111588089: caspase-8-like [K04398; EC 3.4.22.61]
- casp8 (111588095): caspase-8 [K04398; EC 3.4.22.61]
- 111588107: caspase-8-like [K04398; EC 3.4.22.61]
- mfn2 (111588283): mitofusin-2 [K06030; EC 3.6.5.-]
- nod1 (111588422): nucleotide-binding oligomerization domain-containing protein 1 isoform X1 [K08727]
- 111588460: interferon alpha/beta receptor 2-like [K05131]
- 111588622: interferon alpha/beta receptor 2-like isoform X3 [K05131]
- 111588684: apoptosis regulator Bcl-2-like [K02161]
- ctsba (111589113): cathepsin B [K01363; EC 3.4.22.1]
- mapk12a (111589175): mitogen-activated protein kinase 12 isoform X1 [K04441; EC 2.7.11.24]
- map1lc3b (118469251): microtubule-associated proteins 1A/1B light chain 3B [K10435]
- 129347225: E3 ubiquitin-protein ligase RNF31-like isoform X1 [K11974; EC 2.3.2.31]
- 129348076: thioredoxin [K03671]
- 129348539: GABA(A) receptor-associated protein [K08341]
- 129349380: autophagy-related protein 16-1 [K17890]
- atg12 (129349650): ubiquitin-like protein ATG12 [K08336]
- 129349790: mitofusin 1 [K21356; EC 3.6.5.-]

## Compounds on the reference map, across all species
ATP; Calcium cation; L-Homocysteine; Potassium cation; Nitric oxide; D-myo-Inositol 1,4,5-trisphosphate

This pathway is NOD-like receptor signaling pathway - Amphiprion ocellaris (clown anemonefish).
KEGG pathway aoce04621
Class: Organismal Systems > Immune system

Specific families of pattern recognition receptors are responsible for detecting various pathogens and generating innate immune responses. The intracellular NOD-like receptor (NLR) family contains more than 20 members in mammals and plays a pivotal role in the recognition of intracellular ligands. NOD1 and NOD2, two prototypic NLRs, sense the cytosolic presence of the bacterial peptidoglycan fragments that escaped from endosomal compartments, driving the activation of NF-{kappa}B and MAPK, cytokine production and apoptosis. On the other hand, a different set of NLRs induces caspase-1 activation through the assembly of multiprotein complexes called inflammasomes. The activated of caspase-1 regulates maturation of the pro-inflammatory cytokines IL-1B, IL-18 and drives pyroptosis.

## Related pathways
- MAPK signaling pathway; Autophagy - animal; Toll-like receptor signaling pathway
